4-aminobenzoate biosynthesis

Organism: Oryza meridionalis
Source: OmeridionalisCyc enzyme list, placed on PMN pathways by enzyme name (computationally predicted pathway/genome database)

Identifier: PWY-6543
Synonyms: pABA biosynthesis I; plastidial PABA biosynthesis; PABA biosynthesis in plastids; p-aminobenzoate biosynthesis I
Pathway class: 4-Aminobenzoate Biosynthesis
Linked pathways: 4-aminobenzoate -> tetrahydrofolate biosynthesis I
Evidence in the reference record: experimental

Summary (from the reference record of this pathway):
4-Aminobenzoate is an important metabolic intermediate, leading to the biosynthesis of various products such as folates, ubiquinone (in eukaryotes), and various bacterial antibiotics (e.g.. candicidin). 4-Aminobenzoate is produced from chorismate in two steps. In the first step EC 2.6.1.85, aminodeoxychorismate synthase, synthesizes 4-amino-4-deoxychorismate from chorismate and L-glutamine. The enzyme is composed from two subunit, PabA and PabB (in some organisms they are fused together into a bifunctional protein). PabA functions as a glutaminase, but only when in complex with PabB. PabB is an aminodeoxychorismate synthase that utilizes chorismate, and the nacent ammonia derived from glutamine hydrolysis by PabA, as substrates. In the absence of PabA, PabB can utilize added ammonia (at a reduced rate) to aminate chorismate and produce 4-amino-4-deoxychorismate [PMID 1637823, 2251281]. In the second step EC 4.1.3.38, aminodeoxychorismate lyase (PabC), forms the final product. The reaction involves the elimination of pyruvate from 4-amino-4-deoxychorismate with concomitant aromatization of the cyclohexadiene ring. The enzyme is classified as an α,β-lyase of the fold-type IV family, and requires pyridoxal 5'-phosphate for activity [PMID 11011151].

Reactions in order:
1. chorismate + L-glutamine => 4-amino-4-deoxychorismate + L-glutamate (EC 2.6.1.85; PABASYN-RXN)
   enzyme: 4-amino-4-deoxychorismate synthase, encoded by OMERI06G26480
2. 4-amino-4-deoxychorismate => H+ + 4-aminobenzoate + pyruvate (EC 4.1.3.38; ADCLY-RXN)
   enzyme: aminodeoxychorismate lyase, encoded by OMERI02G12730, OMERI02G12750, OMERI01G08810, OMERI05G07590

Genes (5): OMERI06G26480, OMERI02G12730, OMERI02G12750, OMERI01G08810, OMERI05G07590
